MAPK signaling pathway - Panthera pardus (leopard)
KEGG pathway ppad04010
Organism: Panthera pardus (leopard) (Eukaryotes > Animals > Mammals > Carnivora)
Projected from a reference pathway through KEGG orthologs, so not all of it need apply to this organism.
Class: Environmental Information Processing > Signal transduction

The mitogen-activated protein kinase (MAPK) cascade is a highly conserved module that is involved in various cellular functions, including cell proliferation, differentiation and migration. Mammals express at least four distinctly regulated groups of MAPKs, extracellular signal-related kinases (ERK)-1/2, Jun amino-terminal kinases (JNK1/2/3), p38 proteins (p38alpha/beta/gamma/delta) and ERK5, that are activated by specific MAPKKs: MEK1/2 for ERK1/2, MKK3/6 for the p38, MKK4/7 (JNKK1/2) for the JNKs, and MEK5 for ERK5. Each MAPKK, however, can be activated by more than one MAPKKK, increasing the complexity and diversity of MAPK signalling. Presumably each MAPKKK confers responsiveness to distinct stimuli. For example, activation of ERK1/2 by growth factors depends on the MAPKKK c-Raf, but other MAPKKKs may activate ERK1/2 in response to pro-inflammatory stimuli.

Interactions and regulation (reference wiring, genes placed by orthology):
  Key: -> activation, -| inhibition, => induced expression, =| repressed expression, --- binding, -+- dissociation, ..> indirect effect, -/- lost interaction, ... state change.
  3',5'-Cyclic AMP -> RAPGEF2; PRKACB/PRKACA
  RAPGEF2 -> HRAS group (HRAS, KRAS, NRAS, RRAS, RRAS2, MRAS)
  HRAS group -> BRAF; RAF1; ARAF
  HRAS group is linked to MAP3K1 (relation type not given)
  ARAF -> MAP2K1; MAP2K2 (phosphorylation)
  MAP2K2 phosphorylates MAPK1/MAPK3
  MAPK1/MAPK3 --- LAMTOR3
  MAPK1/MAPK3 phosphorylates MAPT, STMN1, PLA2G4A group (PLA2G4A, PLA2G4F, PLA2G4D, PLA2G4E), MKNK2/MKNK1, RPS6KA2 group (RPS6KA2, RPS6KA6, RPS6KA3, RPS6KA1), ELK1, ELK4 and the complex of MYC + MAX
  LAMTOR3 --- MAP2K1; MAP2K2
  MAP2K1 phosphorylates MAPK1/MAPK3
  RPS6KA2 group phosphorylates ATF4
  MKNK2/MKNK1 phosphorylates ATF4
  RAF1 phosphorylates MAP2K1 and MAP2K2
  BRAF phosphorylates MAP2K1 and MAP2K2
  MAP3K1 phosphorylates CHUK group (CHUK, IKBKB, IKBKG, 109261721 [IKBKG]), MAP2K4, MAP2K1 and MAP2K2
  CHUK group ..> NFKB1/NFKB2/RELA
  MAP2K4 --- MAPK8IP3; CRK/CRKL; FLNA; ARRB2/ARRB1
  MAP2K4 phosphorylates MAPK8/MAPK10/MAPK9
  MAPK8IP3 --- MAP3K1
  MAPK8/MAPK10/MAPK9 --- MAPK8IP3; CRK/CRKL
  MAPK8/MAPK10/MAPK9 phosphorylates JUN/FOS, JUND, ELK1 and TP53
  MAPK8/MAPK10/MAPK9 -| NFATC1; NFATC3 (phosphorylation)
  PRKACB/PRKACA phosphorylates RAP1A/RAP1B/109259557 [RAP1B]
  RAP1A/RAP1B/109259557 [RAP1B] -> BRAF
  Diacylglycerol -> PRKCA/PRKCB/PRKCG; PRKACB/PRKACA
  PRKCA/PRKCB/PRKCG phosphorylates HRAS group and RAF1
  CACNA1A group (CACNA1A, CACNA1B, CACNA1C, CACNA1D, CACNA1E, CACNA1F, CACNA1G, CACNA1H, CACNA1I, CACNA1S, CACNA2D1, CACNA2D2, CACNA2D3, CACNA2D4, CACNB1, CACNB2, CACNB3, CACNB4, CACNG1, CACNG2, CACNG3, CACNG4, CACNG5, CACNG6, CACNG7, CACNG8) is linked to RASGRF1/RASGRF2 and RASGRP1 group (RASGRP1, RASGRP2, RASGRP3, RASGRP4) via Calcium cation
  RASGRP1 group -> HRAS group
  RASGRF1/RASGRF2 -> HRAS group
  EGF group (EGF, TGFA, EREG, AREG, FGF1, FGF2, FGF4, FGF3, FGF22, FGF16, FGF7, FGF9, FGF18, FGF8, FGF10, FGF6, FGF5, FGF17, FGF20, FGF19, FGF21, FGF23, NGF, BDNF, NTF3, NTF4, INS, IGF1, IGF2, PDGFA, PDGFB, PDGFD, PDGFC, CSF1, KITLG, FLT3LG, VEGFA, VEGFB, PGF, VEGFD, VEGFC, HGF, ANGPT1, ANGPT2, ANGPT4, EFNA3, EFNA1, EFNA4, EFNA2, EFNA5, GDNF, NRTN, ARTN, PSPN) -> EGFR group (EGFR, ERBB2, ERBB3, ERBB4, FGFR1, FGFR2, FGFR3, FGFR4, NGFR, NTRK1, NTRK2, INSR, IGF1R, PDGFRA, PDGFRB, CSF1R, KIT, FLT3, FLT1, FLT4, KDR, MET, TEK, EPHA2, RET)
  GNA12/GNG14/GNG12 -> RASA2
  RASA2 -| HRAS group
  SOS1/SOS2 --- GRB2
  SOS1/SOS2 -> HRAS group
  GRB2 --- EGFR group
  NF1 -| HRAS group
  RASA1 -| HRAS group
  PTPRR group (PTPRR, PTPN5, PTPN7, DUSP3) -| MAPK1/MAPK3 (dephosphorylation)
  DUSP1 group (DUSP1, DUSP7, DUSP8, DUSP2, DUSP16, DUSP5, DUSP4, DUSP6, DUSP9, DUSP10) -| MAPK1/MAPK3 (dephosphorylation)
  HSPA8 group (HSPA8, HSPA1A, 109257761 [HSPA1_6_8], 109260541 [HSPA1_6_8], 109261879 [HSPA1_6_8]) -| MAPK8/MAPK10/MAPK9
  PPP3CA group (PPP3CA, PPP3CC, PPP3R1, PPP3R2) dephosphorylates NFATC1 and NFATC3
  the complex of SRF + ELK4 + ELK1 => FOS
  SRF --- ELK1; ELK4
  RAC1 group (RAC1, CDC42, RAC2, RAC3) -> MAP3K1; PAK1/PAK2
  PAK1/PAK2 phosphorylates MAP3K2/MAP3K3
  MAP4K4 phosphorylates MAP3K1
  MAP4K3 phosphorylates MAP3K1
  MAP3K9/MAP3K10/MAP3K21 phosphorylates MAP2K7
  MAP2K7 --- MAPK8IP3
  MAP2K7 phosphorylates MAPK8/MAPK10/MAPK9
  MAP3K8 phosphorylates MAP3K14, CHUK group, MAP2K1 and MAP2K2
  MAP3K14 ..> NFKB1/NFKB2/RELA
  MAP3K14 phosphorylates CHUK group
  PPM1A -| MAP2K3; MAP2K6; MAP2K7; MAP2K4 (dephosphorylation)
  MAP2K6 phosphorylates MAPK11 group (MAPK11, MAPK12, MAPK14, MAPK13)
  MAPK11 group phosphorylates ATF2, ELK1, TP53, ELK4, DDIT3, MAX, MEF2C, MAPKAPK5, MAPKAPK2/MAPKAPK3, RPS6KA5/RPS6KA4 and CDC25B
  RPS6KA5/RPS6KA4 phosphorylates ATF4
  MAPKAPK2/MAPKAPK3 phosphorylates HSPB1 and ATF4
  MAPKAPK5 phosphorylates HSPB1
  MAP2K3 phosphorylates MAPK11 group
  MAPK8IP1/MAPK8IP2 --- MAPK8/MAPK10/MAPK9; MAP2K7; MAP3K11; MAP4K1
  MAP4K1 phosphorylates MAP3K11
  MAP3K11 --- MAPK8IP3
  MAP3K11 phosphorylates MAP2K7
  DUSP7 group (DUSP7, DUSP8, DUSP2, DUSP16, DUSP5, DUSP4, DUSP9, DUSP10) -| MAPK8/MAPK10/MAPK9; MAPK11 group (dephosphorylation)
  MECOM -| MAPK8/MAPK10/MAPK9
  TNF -> TNFRSF1A
  TNFRSF1A is linked to TRADD (relation type not given)
  TRADD -> TRAF2
  TRADD -> CASP3 (indirect effect)
  CASP3 -> STK4/STK3; PAK1/PAK2; MAP3K1
  TRAF2 -> MAP4K2; MAP3K5; MAP3K1; TAB1
  TAB1 -> MAP3K7
  MAP3K7 phosphorylates MAP3K14, CHUK group, MAP2K3, MAP2K6 and NLK
  MAP3K5 phosphorylates MAP2K3 and MAP2K6
  IL1A/IL1B -> IL1R1/IL1RAP
  IL1R1/IL1RAP -> MYD88
  MYD88 -> IRAK1/IRAK4
  IRAK1/IRAK4 -> TRAF6 (indirect effect)
  TRAF6 --- TAB1
  FASLG -> FAS
  FAS -> DAXX
  DAXX -> MAP3K5
  TGFB1 group (TGFB1, TGFB2, TGFB3, 109257972 [TGFB1]) -> TGFBR2/TGFBR1
  TGFBR2/TGFBR1 -> DAXX
  Lipopolysaccharide -> CD14
  CD14 ..> TAB1
  MAP3K12/MAP3K13 phosphorylates MAP2K7
  MAP3K20 phosphorylates MAP2K7
  MAP3K6 phosphorylates MAP2K3 and MAP2K6
  AKT3/AKT2/AKT1 -| MAP3K5; MAP2K4 (phosphorylation)
  PTPRR group -| MAPK8/MAPK10/MAPK9; MAPK11 group (dephosphorylation)
  GADD45B/GADD45A/GADD45G -> MAP3K4
  MAP3K4 -> MAP2K3; MAP2K6 (phosphorylation)
  TAB2 --- TRAF6
  TAB2 -> MAP3K7
  ECSIT --- TRAF6
  TAOK1/TAOK2/TAOK3 -> MAP2K3; MAP2K6 (phosphorylation)
  PPM1B -| MAP3K7 (dephosphorylation)
  PPP5C -| MAP3K5 (dephosphorylation)
  MAP2K5 phosphorylates MAPK7
  MAPK7 phosphorylates NR4A1

Genes:
  CASP3 (109251018): caspase-3 isoform X1 [K02187; EC 3.4.22.56]
  DAXX (109271430): death domain-associated protein 6 isoform X1 [K02308]
  NFKB1 (109247385): nuclear factor NF-kappa-B p105 subunit isoform X1 [K02580]
  NGF (109272115): beta-nerve growth factor [K02582]
  NGFR (109247323): tumor necrosis factor receptor superfamily member 16 [K02583]
  PRKCA (109277056): protein kinase C alpha type isoform X1 [K02677; EC 2.7.11.13]
  HRAS (109259759): GTPase HRas [K02833]
  SOS1 (109265500): son of sevenless homolog 1 isoform X1 [K03099]
  SOS2 (109268505): son of sevenless homolog 2 isoform X1 [K03099]
  TNF (109260532): tumor necrosis factor [K03156]
  TNFRSF1A (109276143): tumor necrosis factor receptor superfamily member 1A [K03158]
  TRADD (109270786): tumor necrosis factor receptor type 1-associated DEATH domain protein isoform X1 [K03171]
  TRAF2 (109258781): TNF receptor-associated factor 2 isoform X1 [K03173; EC 2.3.2.27]
  TRAF6 (109279193): TNF receptor-associated factor 6 [K03175; EC 2.3.2.27]
  NTRK1 (109256209): high affinity nerve growth factor receptor [K03176; EC 2.7.10.1]
  HSPA8 (109257415): heat shock cognate 71 kDa protein [K03283]
  109257761: heat shock cognate 71 kDa protein-like [K03283]
  109260541: heat shock 70 kDa protein 1-like [K03283]
  HSPA1A (109260550): heat shock 70 kDa protein 1A isoform X1 [K03283]
  109261879: heat shock 70 kDa protein 1B-like [K03283]
  CACNA1A (109254011): voltage-dependent calcium channel P/Q type alpha-1A [K04344]
  PRKACB (109246175): cAMP-dependent protein kinase catalytic subunit beta isoform X1 [K04345; EC 2.7.11.11]
  PRKACA (109253991): cAMP-dependent protein kinase catalytic subunit alpha isoform X1 [K04345; EC 2.7.11.11]
  GNA12 (109251142): guanine nucleotide-binding protein subunit alpha-12 isoform X1 [K04346]
  GNG14 (109254045): guanine nucleotide-binding protein G(I)/G(S)/G(O) subunit gamma-12 [K04347]
  GNG12 (109266704): guanine nucleotide-binding protein G(I)/G(S)/G(O) subunit gamma-12 [K04347]
  PPP3CA (109247332): serine/threonine-protein phosphatase 2B catalytic subunit alpha isoform isoform X1 [K04348; EC 3.1.3.16]
  PPP3CC (109277349): serine/threonine-protein phosphatase 2B catalytic subunit gamma isoform isoform X1 [K04348; EC 3.1.3.16]
  RASGRF1 (109273575): ras-specific guanine nucleotide-releasing factor 1 isoform X1 [K04349]
  RASGRP1 (109263183): RAS guanyl-releasing protein 1 isoform X1 [K04350]
  RASA1 (109274891): Ras GTPase-activating protein 1 [K04352]
  RAP1A (109272045): ras-related protein Rap-1A isoform X1 [K04353]
  BDNF (109271282): LOW QUALITY PROTEIN: brain-derived neurotrophic factor [K04355]
  NTF3 (109276150): neurotrophin-3 [K04356]
  EGF (109248153): pro-epidermal growth factor isoform X1 [K04357]
  FGF4 (109247037): fibroblast growth factor 4 [K04358]
  FGF3 (109247038): fibroblast growth factor 3 [K04358]
  FGF22 (109257669): fibroblast growth factor 22 [K04358]
  FGF16 (109258958): fibroblast growth factor 16 [K04358]
  FGF7 (109263014): fibroblast growth factor 7 isoform X1 [K04358]
  FGF9 (109266172): fibroblast growth factor 9 [K04358]
  FGF18 (109267492): fibroblast growth factor 18 isoform X1 [K04358]
  FGF8 (109273012): fibroblast growth factor 8 isoform X1 [K04358]
  FGF10 (109275883): fibroblast growth factor 10 [K04358]
  FGF6 (109276373): fibroblast growth factor 6 [K04358]
  FGF5 (109277040): fibroblast growth factor 5 isoform X1 [K04358]
  FGF17 (109277365): fibroblast growth factor 17 isoform X1 [K04358]
  FGF20 (109277393): fibroblast growth factor 20 [K04358]
  PDGFA (109251089): platelet-derived growth factor subunit A isoform X1 [K04359]
  NTRK2 (109251704): BDNF/NT-3 growth factors receptor isoform X1 [K04360; EC 2.7.10.1]
  EGFR (109267979): epidermal growth factor receptor isoform X1 [K04361; EC 2.7.10.1]
  FGFR1 (109262303): fibroblast growth factor receptor 1 isoform X1 [K04362; EC 2.7.10.1]
  PDGFRA (109278988): platelet-derived growth factor receptor alpha [K04363; EC 2.7.10.1]
  GRB2 (109276940): growth factor receptor-bound protein 2 [K04364]
  BRAF (109269114): serine/threonine-protein kinase B-raf isoform X1 [K04365; EC 2.7.11.1]
  RAF1 (109257492): RAF proto-oncogene serine/threonine-protein kinase isoform X1 [K04366; EC 2.7.11.1]
  MAP2K1 (109262816): dual specificity mitogen-activated protein kinase kinase 1 isoform X1 [K04368; EC 2.7.12.2]
  MAP2K2 (109255967): dual specificity mitogen-activated protein kinase kinase 2 isoform X1 [K04369; EC 2.7.12.2]
  LAMTOR3 (109247263): ragulator complex protein LAMTOR3 [K04370]
  MAPK1 (109259699): mitogen-activated protein kinase 1 [K04371; EC 2.7.11.24]
  MAPK3 (109261343): mitogen-activated protein kinase 3 [K04371; EC 2.7.11.24]
  MKNK2 (109257687): LOW QUALITY PROTEIN: MAP kinase-interacting serine/threonine-protein kinase 2 [K04372; EC 2.7.11.1]
  MKNK1 (109266939): MAP kinase-interacting serine/threonine-protein kinase 1 isoform X1 [K04372; EC 2.7.11.1]
  RPS6KA2 (109245416): ribosomal protein S6 kinase alpha-2 isoform X1 [K04373; EC 2.7.11.1]
  RPS6KA6 (109255071): ribosomal protein S6 kinase alpha-6 isoform X1 [K04373; EC 2.7.11.1]
  RPS6KA3 (109256386): ribosomal protein S6 kinase alpha-3 isoform X1 [K04373; EC 2.7.11.1]
  RPS6KA1 (109256781): ribosomal protein S6 kinase alpha-1 isoform X1 [K04373; EC 2.7.11.1]
  ATF4 (109265586): cyclic AMP-dependent transcription factor ATF-4 [K04374]
  ELK1 (109248161): ETS domain-containing protein Elk-1 [K04375]
  ELK4 (109257408): ETS domain-containing protein Elk-4 isoform X1 [K04376]
  MYC (109273136): myc proto-oncogene protein [K04377]
  SRF (109271649): serum response factor [K04378]
  FOS (109253856): proto-oncogene c-Fos [K04379]
  MAPT (109259745): microtubule-associated protein tau isoform X1 [K04380]
  STMN1 (109274348): stathmin 1 [K04381]
  IL1A (109264514): interleukin-1 alpha isoform X1 [K04383]
  IL1R1 (109254564): interleukin 1 receptor type I [K04386]
  TGFBR2 (109251365): TGF-beta receptor type-2 [K04388; EC 2.7.11.30]
  FASLG (109252525): tumor necrosis factor ligand superfamily member 6 [K04389]
  FAS (109255367): tumor necrosis factor receptor superfamily member 6 [K04390]
  CD14 (109252176): monocyte differentiation antigen CD14 [K04391]
  RAC1 (109251192): ras-related C3 botulinum toxin substrate 1 isoform X1 [K04392]
  CDC42 (109274276): cell division control protein 42 homolog [K04393]
  GADD45B (109257746): growth arrest and DNA damage-inducible protein GADD45 beta [K04402]
  GADD45A (109266705): growth arrest and DNA damage-inducible protein GADD45 alpha [K04402]
  GADD45G (109275530): growth arrest and DNA damage-inducible protein GADD45 gamma [K04402]
  TAB1 (109265583): TGF-beta-activated kinase 1 and MAP3K7-binding protein 1 isoform X1 [K04403]
  TAB2 (109252493): TGF-beta-activated kinase 1 and MAP3K7-binding protein 2 [K04404]
  ECSIT (109254061): evolutionarily conserved signaling intermediate in Toll pathway [K04405]
  MAP4K3 (109265462): mitogen-activated protein kinase kinase kinase kinase 3 isoform X1 [K04406; EC 2.7.11.1]
  MAP4K4 (109254569): mitogen-activated protein kinase kinase kinase kinase 4 isoform X1 [K04407; EC 2.7.11.1]
  MAP4K1 (109256596): mitogen-activated protein kinase kinase kinase kinase 1 isoform X1 [K04408; EC 2.7.11.1]
  PAK1 (109267249): serine/threonine-protein kinase PAK 1 [K04409; EC 2.7.11.1]
  PAK2 (109266552): serine/threonine-protein kinase PAK 2 [K04410; EC 2.7.11.1]
  STK4 (109272385): serine/threonine-protein kinase 4 [K04411]
  STK3 (109278027): serine/threonine-protein kinase 3 isoform X1 [K04412]
  MAP4K2 (109246685): mitogen-activated protein kinase kinase kinase kinase 2 [K04414; EC 2.7.11.1]
  MAP3K8 (109276338): mitogen-activated protein kinase kinase kinase 8 [K04415; EC 2.7.11.25]
  MAP3K1 (109246346): mitogen-activated protein kinase kinase kinase 1 isoform X1 [K04416; EC 2.7.11.25]
  MAP3K9 (109268227): mitogen-activated protein kinase kinase kinase 9 [K04417; EC 2.7.11.25]
  MAP3K10 (109256635): mitogen-activated protein kinase kinase kinase 10 [K04418; EC 2.7.11.25]
  MAP3K11 (109246746): mitogen-activated protein kinase kinase kinase 11 [K04419; EC 2.7.11.25]
  MAP3K2 (109278797): mitogen-activated protein kinase kinase kinase 2 [K04420; EC 2.7.11.25]
  MAP3K3 (109277107): mitogen-activated protein kinase kinase kinase 3 isoform X1 [K04421; EC 2.7.11.25]
  MAP3K13 (109275247): mitogen-activated protein kinase kinase kinase 13 [K04422; EC 2.7.11.25]
  MAP3K12 (109249200): mitogen-activated protein kinase kinase kinase 12 [K04423; EC 2.7.11.25]
  MAP3K20 (109273104): mitogen-activated protein kinase kinase kinase MLT isoform X1 [K04424; EC 2.7.11.25]
  MAP3K6 (109256795): mitogen-activated protein kinase kinase kinase 6 [K04425; EC 2.7.11.25]
  MAP3K5 (109249879): mitogen-activated protein kinase kinase kinase 5 isoform X1 [K04426; EC 2.7.11.25]
  MAP3K7 (109263420): mitogen-activated protein kinase kinase kinase 7 isoform X1 [K04427; EC 2.7.11.25]
  MAP3K4 (109245401): mitogen-activated protein kinase kinase kinase 4 isoform X1 [K04428; EC 2.7.11.25]
  TAOK1 (109255208): serine/threonine-protein kinase TAO1 isoform X1 [K04429; EC 2.7.11.1]
  TAOK2 (109258980): serine/threonine-protein kinase TAO2 isoform X1 [K04429; EC 2.7.11.1]
  TAOK3 (109277562): serine/threonine-protein kinase TAO3 [K04429; EC 2.7.11.1]
  MAP2K4 (109246076): dual specificity mitogen-activated protein kinase kinase 4 [K04430; EC 2.7.12.2]
  MAP2K7 (109254200): dual specificity mitogen-activated protein kinase kinase 7 isoform X1 [K04431; EC 2.7.12.2]
  MAP2K3 (109245742): dual specificity mitogen-activated protein kinase kinase 3 [K04432; EC 2.7.12.2]
  MAP2K6 (109277026): dual specificity mitogen-activated protein kinase kinase 6 isoform X1 [K04433; EC 2.7.12.2]
  MAPK8IP1 (109245088): C-Jun-amino-terminal kinase-interacting protein 1 isoform X1 [K04434]
  MAPK8IP2 (109265786): C-Jun-amino-terminal kinase-interacting protein 2 [K04435]
  MAPK8IP3 (109278120): mitogen-activated protein kinase 8 interacting protein 3 [K04436]
  FLNA (109259850): filamin-A [K04437]
  CRK (109255155): adapter molecule crk isoform X1 [K04438]
  CRKL (109259695): crk-like protein [K04438]
  ARRB2 (109246096): beta-arrestin-2 [K04439]
  ARRB1 (109267207): beta-arrestin-1 isoform X1 [K04439]
  MAPK8 (109264550): mitogen-activated protein kinase 8 isoform X1 [K04440; EC 2.7.11.24]
  MAPK10 (109276314): mitogen-activated protein kinase 10 isoform X1 [K04440; EC 2.7.11.24]
  MAPK9 (109278973): mitogen-activated protein kinase 9 isoform X1 [K04440; EC 2.7.11.24]
  MAPK11 (109265257): LOW QUALITY PROTEIN: mitogen-activated protein kinase 11 [K04441; EC 2.7.11.24]
  MAPK12 (109265767): mitogen-activated protein kinase 12 isoform X1 [K04441; EC 2.7.11.24]
  MAPK14 (109271512): mitogen-activated protein kinase 14 isoform X1 [K04441; EC 2.7.11.24]
  MAPK13 (109271515): mitogen-activated protein kinase 13 isoform X1 [K04441; EC 2.7.11.24]
  MAPKAPK5 (109277637): MAP kinase-activated protein kinase 5 isoform X1 [K04442; EC 2.7.11.1]
  MAPKAPK2 (109250406): MAP kinase-activated protein kinase 2 [K04443; EC 2.7.11.1]
  MAPKAPK3 (109247859): MAP kinase-activated protein kinase 3 isoform X1 [K04444; EC 2.7.11.1]
  RPS6KA5 (109274454): ribosomal protein S6 kinase alpha-5 isoform X1 [K04445; EC 2.7.11.1]
  NFATC1 (109251747): nuclear factor of activated T-cells, cytoplasmic 1 isoform X1 [K04446]
  JUN (109266785): transcription factor AP-1 [K04448]
  JUND (109247615): transcription factor jun-D [K04449]
  ATF2 (109273371): cyclic AMP-dependent transcription factor ATF-2 isoform X1 [K04450]
  TP53 (109245932): cellular tumor antigen p53 [K04451]
  DDIT3 (109270377): DNA damage-inducible transcript 3 protein [K04452]
  MAX (109268318): protein max isoform X1 [K04453]
  MEF2C (109274878): myocyte-specific enhancer factor 2C isoform X1 [K04454]
  HSPB1 (109250571): heat shock protein beta-1 [K04455]
  AKT3 (109251379): RAC-gamma serine/threonine-protein kinase isoform X1 [K04456; EC 2.7.11.1]
  AKT2 (109256570): RAC-beta serine/threonine-protein kinase [K04456; EC 2.7.11.1]
  AKT1 (109257810): RAC-alpha serine/threonine-protein kinase isoform X1 [K04456; EC 2.7.11.1]
  PPM1A (109268382): protein phosphatase 1A [K04457; EC 3.1.3.16]
  PTPRR (109270509): receptor-type tyrosine-protein phosphatase R [K04458; EC 3.1.3.48]
  DUSP7 (109247889): dual specificity protein phosphatase [K04459; EC 3.1.3.16, 3.1.3.48]
  DUSP8 (109259408): dual specificity protein phosphatase [K04459; EC 3.1.3.16, 3.1.3.48]
  DUSP2 (109265120): dual specificity protein phosphatase [K04459; EC 3.1.3.16, 3.1.3.48]
  DUSP16 (109268622): dual specificity protein phosphatase [K04459; EC 3.1.3.16, 3.1.3.48]
  DUSP5 (109272888): dual specificity protein phosphatase [K04459; EC 3.1.3.16, 3.1.3.48]
  DUSP4 (109277251): dual specificity protein phosphatase [K04459; EC 3.1.3.16, 3.1.3.48]
  PPP5C (109253199): serine/threonine-protein phosphatase 5 [K04460; EC 3.1.3.16]
  PPM1B (109276970): protein phosphatase 1B [K04461; EC 3.1.3.16]
  MECOM (109262104): [histone H3]-lysine9 N-methyltransferase (ecotropic virus integration site 1 protein) [K04462; EC 2.1.1.367]
  MAP2K5 (109262794): dual specificity mitogen-activated protein kinase kinase 5 isoform X1 [K04463; EC 2.7.12.2]
  MAPK7 (109245794): mitogen-activated protein kinase 7 [K04464; EC 2.7.11.24]
  NR4A1 (109249134): nuclear receptor subfamily 4 group A member 1 [K04465]
  MAP3K14 (109258173): mitogen-activated protein kinase kinase kinase 14 isoform X1 [K04466; EC 2.7.11.25]
  CHUK (109272766): inhibitor of nuclear factor kappa-B kinase subunit alpha isoform X1 [K04467; EC 2.7.11.10]
  NLK (109251873): serine/threonine-protein kinase NLK isoform X1 [K04468; EC 2.7.11.24]
  NFKB2 (109272820): nuclear factor of kappa light polypeptide gene enhancer in B-cells 2 [K04469]
  IL1B (109264508): interleukin-1 beta [K04519]
  INS (109259395): insulin [K04526]
  INSR (109254164): insulin receptor isoform X1 [K04527; EC 2.7.10.1]
  TGFBR1 (109270084): TGF-beta receptor type-1 isoform X1 [K04674; EC 2.7.11.30]
  IL1RAP (109275315): interleukin 1 receptor accessory protein [K04723]
  MYD88 (109248749): myeloid differentiation primary response protein MyD88 isoform X1 [K04729]
  IRAK1 (109259848): LOW QUALITY PROTEIN: interleukin-1 receptor-associated kinase 1 [K04730; EC 2.7.11.1]
  IRAK4 (109248991): interleukin-1 receptor-associated kinase 4 [K04733; EC 2.7.11.1]
  RELA (109246747): transcription factor p65 isoform X1 [K04735]
  CACNA1B (109260261): voltage-dependent calcium channel N type alpha-1B [K04849]
  CACNA1C (109276255): voltage-dependent L-type calcium channel subunit alpha-1C isoform X1 [K04850]
  CACNA1D (109247930): voltage-dependent L-type calcium channel subunit alpha-1D isoform X1 [K04851]
  CACNA1E (109254156): voltage-dependent calcium channel R type alpha-1E [K04852]
  CACNA1F (109248097): voltage-dependent L-type calcium channel subunit alpha-1F isoform X1 [K04853]
  CACNA1G (109247278): voltage-dependent calcium channel T type alpha-1G [K04854]
  CACNA1H (109259610): voltage-dependent calcium channel T type alpha-1H [K04855]
  CACNA1I (109265591): voltage-dependent calcium channel T type alpha-1I [K04856]
  CACNA1S (109256096): voltage-dependent L-type calcium channel subunit alpha-1S [K04857]
  CACNA2D1 (109268153): voltage-dependent calcium channel alpha-2/delta-1 [K04858]
  CACNA2D2 (109247849): voltage-dependent calcium channel alpha-2/delta-2 [K04859]
  CACNA2D3 (109279120): voltage-dependent calcium channel alpha-2/delta-3 [K04860]
  CACNA2D4 (109276252): voltage-dependent calcium channel alpha-2/delta-4 [K04861]
  CACNB1 (109247407): voltage-dependent calcium channel beta-1 [K04862]
  CACNB2 (109273668): voltage-dependent calcium channel beta-2 [K04863]
  CACNB3 (109249047): voltage-dependent calcium channel beta-3 [K04864]
  CACNB4 (109271149): voltage-dependent calcium channel beta-4 [K04865]
  CACNG1 (109277063): voltage-dependent calcium channel gamma-1 [K04866]
  CACNG2 (109265512): voltage-dependent calcium channel gamma-2 [K04867]
  CACNG3 (109255585): voltage-dependent calcium channel gamma-3 [K04868]
  CACNG4 (109277062): voltage-dependent calcium channel gamma-4 [K04869]
  CACNG5 (109277061): voltage-dependent calcium channel gamma-5 [K04870]
  CACNG6 (109259281): voltage-dependent calcium channel gamma-6 [K04871]
  CACNG7 (109259276): voltage-dependent calcium channel gamma-7 [K04872]
  CACNG8 (109259238): voltage-dependent calcium channel gamma-8 [K04873]
  ERBB2 (109247423): receptor tyrosine-protein kinase erbB-2 isoform X1 [K05083; EC 2.7.10.1]
  ERBB3 (109270315): receptor tyrosine-protein kinase erbB-3 isoform X1 [K05084; EC 2.7.10.1]
  ERBB4 (109265121): receptor tyrosine-protein kinase erbB-4 isoform X1 [K05085; EC 2.7.10.1]
  IGF1R (109273360): insulin-like growth factor 1 receptor [K05087; EC 2.7.10.1]
  PDGFRB (109275948): platelet-derived growth factor receptor beta [K05089; EC 2.7.10.1]
  CSF1R (109275945): macrophage colony-stimulating factor 1 receptor [K05090; EC 2.7.10.1]
  KIT (109278960): mast/stem cell growth factor receptor Kit isoform X1 [K05091; EC 2.7.10.1]
  FLT3 (109266125): receptor-type tyrosine-protein kinase FLT3 isoform X1 [K05092; EC 2.7.10.1]
  FGFR2 (109272992): fibroblast growth factor receptor 2 isoform X1 [K05093; EC 2.7.10.1]
  FGFR3 (109269781): fibroblast growth factor receptor 3 isoform X1 [K05094; EC 2.7.10.1]
  FGFR4 (109267570): fibroblast growth factor receptor 4 isoform X1 [K05095; EC 2.7.10.1]
  FLT1 (109266122): vascular endothelial growth factor receptor 1 isoform X1 [K05096; EC 2.7.10.1]
  FLT4 (109278978): vascular endothelial growth factor receptor 3 isoform X1 [K05097; EC 2.7.10.1]
  KDR (109278955): vascular endothelial growth factor receptor 2 [K05098; EC 2.7.10.1]
  MET (109248389): hepatocyte growth factor receptor isoform X1 [K05099; EC 2.7.10.1]
  EPHA2 (109274173): ephrin type-A receptor 2 [K05103; EC 2.7.10.1]
  TEK (109252069): angiopoietin-1 receptor isoform X1 [K05121; EC 2.7.10.1]
  RET (109264617): proto-oncogene tyrosine-protein kinase receptor Ret [K05126; EC 2.7.10.1]
  VEGFA (109271390): vascular endothelial growth factor A [K05448]
  VEGFD (109248315): vascular endothelial growth factor D [K05449]
  VEGFC (109257848): vascular endothelial growth factor C [K05449]
  PDGFD (109257520): platelet-derived growth factor D [K05450]
  PDGFC (109262483): platelet-derived growth factor C [K05450]
  GDNF (109275819): glial cell line-derived neurotrophic factor isoform X1 [K05452]
  CSF1 (109272007): macrophage colony-stimulating factor 1 isoform X1 [K05453]
  FLT3LG (109253059): fms-related tyrosine kinase 3 ligand isoform X1 [K05454]
  IGF1 (109265419): insulin-like growth factor I isoform X1 [K05459]
  HGF (109268152): hepatocyte growth factor isoform X1 [K05460]
  KITLG (109265299): kit ligand isoform X1 [K05461]
  EFNA3 (109256191): ephrin-A3 [K05462]
  EFNA1 (109256332): ephrin-A1 isoform X1 [K05462]
  EFNA4 (109256354): ephrin-A4 isoform X1 [K05462]
  EFNA2 (109257656): ephrin-A2 [K05462]
  EFNA5 (109267627): ephrin-A5 isoform X1 [K05462]
  ANGPT1 (109277940): angiopoietin-1 isoform X1 [K05465]
  ANGPT2 (109254262): angiopoietin-2 isoform X1 [K05466]
  ANGPT4 (109272630): angiopoietin-4 [K05467]
  CDC25B (109274759): M-phase inducer phosphatase 2 isoform X1 [K05866; EC 3.1.3.48]
  PPP3R1 (109262013): calcineurin subunit B type 1 isoform X1 [K06268]
  PPP3R2 (109270050): calcineurin subunit B type 2 [K06268]
  IKBKB (109262264): inhibitor of nuclear factor kappa-B kinase subunit beta isoform X1 [K07209; EC 2.7.11.10]
  IKBKG (109261148): NF-kappa-B essential modulator [K07210]
  109261721: NF-kappa-B essential modulator-like [K07210]
  KRAS (109268745): GTPase KRas isoform X1 [K07827]
  NRAS (109272105): GTPase NRas [K07828]
  RRAS (109252867): LOW QUALITY PROTEIN: ras-related protein R-Ras [K07829]
  RRAS2 (109271166): ras-related protein R-Ras2 isoform X1 [K07830]
  MRAS (109259803): ras-related protein M-Ras isoform X1 [K07831]
  109259557: Ras-related protein Rap-1B [K07836]
  RAP1B (109270479): ras-related protein Rap-1b [K07836]
  RAC2 (109265228): ras-related C3 botulinum toxin substrate 2 [K07860]
  RAC3 (109277132): ras-related C3 botulinum toxin substrate 3 [K07861]
  RAPGEF2 (109262464): Rap guanine nucleotide exchange factor 2 [K08018]
  NF1 (109251797): neurofibromin 1 [K08052]
  RASA2 (109260188): Ras GTPase-activating protein 2 [K08053]
  TGFA (109262472): protransforming growth factor alpha isoform X1 [K08774]
  ARAF (109248156): serine/threonine-protein kinase A-Raf [K08845; EC 2.7.11.1]
  AREG (109277674): amphiregulin [K09782]
  EREG (109277682): proepiregulin [K09784]
  RASGRF2 (109274918): Ras-specific guanine nucleotide-releasing factor 2 [K12326]
  RASGRP2 (109246682): RAS guanyl-releasing protein 2 [K12361]
  RASGRP3 (109266029): RAS guanyl-releasing protein 3 [K12362]
  RASGRP4 (109256631): RAS guanyl-releasing protein 4 [K12363]
  NTF4 (109253087): neurotrophin-4 [K12457]
  109257972: transforming growth factor beta-1-like isoform X1 [K13375]
  TGFB1 (109258015): transforming growth factor beta-1 isoform X1 [K13375]
  TGFB2 (109276581): transforming growth factor beta-2 isoform X1 [K13376]
  TGFB3 (109253865): transforming growth factor beta-3 isoform X1 [K13377]
  IGF2 (109259410): insulin-like growth factor II isoform X1 [K13769]
  PLA2G4A (109253583): cytosolic phospholipase A2 isoform X1 [K16342; EC 3.1.1.4]
  PLA2G4F (109263108): cytosolic phospholipase A2 zeta isoform X1 [K16342; EC 3.1.1.4]
  PLA2G4D (109263110): cytosolic phospholipase A2 delta [K16342; EC 3.1.1.4]
  PLA2G4E (109263111): cytosolic phospholipase A2 epsilon isoform X1 [K16342; EC 3.1.1.4]
  RPS6KA4 (109246983): ribosomal protein S6 kinase alpha-4 [K16510; EC 2.7.11.1]
  VEGFB (109246982): vascular endothelial growth factor B [K16858]
  PGF (109253846): placenta growth factor isoform X1 [K16859]
  NFATC3 (109270732): nuclear factor of activated T-cells, cytoplasmic 3 isoform X1 [K17333]
  PDGFB (109265580): platelet-derived growth factor subunit B isoform X1 [K17386]
  MAP3K21 (109248910): mitogen-activated protein kinase kinase kinase MLK4 isoform X1 [K17534; EC 2.7.11.25]
  DUSP3 (109258225): dual specificity protein phosphatase 3 [K17614; EC 3.1.3.16, 3.1.3.48]
  PTPN5 (109271233): tyrosine-protein phosphatase non-receptor type 5 [K18018; EC 3.1.3.48]
  PTPN7 (109256328): tyrosine-protein phosphatase non-receptor type 7 [K18019; EC 3.1.3.48]
  FGF1 (109252228): fibroblast growth factor 1 isoform X1 [K18496]
  FGF2 (109246691): fibroblast growth factor 2 [K18497]
  DUSP9 (109259876): dual specificity protein phosphatase 9 [K18498; EC 3.1.3.16, 3.1.3.48]
  PRKCB (109255537): protein kinase C beta type isoform X1 [K19662; EC 2.7.11.13]
  PRKCG (109259277): protein kinase C gamma type isoform X1 [K19663; EC 2.7.11.13]
  DUSP10 (109276610): dual specificity protein phosphatase 10 [K20216; EC 3.1.3.16, 3.1.3.48]
  DUSP1 (109267510): dual specificity protein phosphatase 1 [K21278; EC 3.1.3.16, 3.1.3.48]
  DUSP6 (109265302): dual specificity protein phosphatase 6 [K21946; EC 3.1.3.16, 3.1.3.48]
  FGF23 (109276197): fibroblast growth factor 23 [K22428]
  FGF21 (109253108): fibroblast growth factor 21 [K22429]
  FGF19 (109246904): fibroblast growth factor 19 [K22603]
  NRTN (109256000): neurturin [K25414]
  ARTN (109254836): artemin [K25415]
  PSPN (109255852): persephin [K25416]
